Protein homeostasis > protein storage
Zea mays, MapMan bin assignment (MapMan store resource 537)

Identifier: 19.5
Parent bin: Protein homeostasis
Child terms with annotated genes: Protein homeostasis > protein storage > seed storage protein activities (15); Protein homeostasis > protein storage > vegetative storage protein activities (7)

Protein homeostasis > protein storage > seed storage protein activities (15):
LOC100192522, LOC100277930, LOC100280650, LOC100281838, LOC100283693, LOC100285638, LOC541640, LOC541927, LOC541929, LOC542101, LOC542382, LOC542653, LOC732801, Zm00001d003801, Zm00001d032946

Protein homeostasis > protein storage > vegetative storage protein activities (7):
LOC100191194 LOC100281904 LOC100282109 LOC100284564 LOC100284565 LOC100285316 LOC109943621
